Organism: Hymenobacter chitinivorans DSM 11115. Proteins placed by automatic annotation (unreviewed entries).

Sub-pathway: UDP-alpha-D-glucuronate from UDP-alpha-D-glucose
Step 1 of 1: UDP-glucose 6-dehydrogenase (EC 1.1.1.22). Genes: CLV45_0388 (A0A2M9BM23)
  UDP-alpha-D-glucose + 2 NAD(+) + H2O = UDP-alpha-D-glucuronate + 2 NADH + 3 H(+) [RHEA:23596]

Pathway: UDP-alpha-D-glucuronate biosynthesis (nucleotide-sugar biosynthesis) in Hymenobacter chitinivorans DSM 11115.
